Glycerophospholipid metabolism in Lampropedia cohaerens

Class: Membrane lipid metabolism. Proteins placed by automatic annotation (unreviewed entries).

Member: glycerol-3-phosphate dehydrogenase [NAD(P)(+)] (EC 1.1.1.94); glycerol-3-phosphate dehydrogenase (NAD(+)) (EC 1.1.1.8). Genes: gpsA (AAV94_14050, A0A0U1PWL9)
  sn-glycerol 3-phosphate + NAD(+) = dihydroxyacetone phosphate + NADH + H(+) [RHEA:11092]
  sn-glycerol 3-phosphate + NADP(+) = dihydroxyacetone phosphate + NADPH + H(+) [RHEA:11096]
